Gut microbiome atlas model msp_1848: D-Glutamine and D-glutamate metabolism
Organism: unclassified Desulfovibrio (metagenomic species pangenome msp_1848)
3 reactions.
The model file names no subsystems; reactions are grouped by the subsystem or pathway that their identifiers have in BiGG, VMH, KEGG or MetaCyc, so a group may be only a fragment of its pathway.

1. L-Glutamate racemase (rxn00193), EC 5.1.1.3
   L-Glutamate ⇌ D-Glutamate  (cytosol)

2. UDP-N-acetylmuramoyl-L-alanine:D-glutamate ligase(ADP-forming) (rxn02008), EC 6.3.2.9
   ATP + D-Glutamate + UDP-N-acetylmuramoyl-L-alanine → ADP + Phosphate + H+ + UDP-N-acetylmuramoyl-L-alanyl-D-glutamate  (cytosol)

3. UDP-N-acetylmuramate:L-alanine ligase (ADP-forming) (rxn02286), EC 6.3.2.8
   ATP + L-Alanine + UDP-MurNAc → ADP + Phosphate + H+ + UDP-N-acetylmuramoyl-L-alanine  (cytosol)